One subsystem of Path2Models BMID000000140230, a genome-scale metabolic model of Candida dubliniensis (strain CD36 / ATCC MYA-646 / CBS 7987 / NCPF 3949 / NRRL Y-17841): 18 reactions and 16 genes.
The model assigns no subsystems; reactions are grouped by the KEGG pathway of their KEGG reaction, so a group may be only a fragment of its pathway. Arrows are two-way because the pipeline did not curate directions.

reaction | equation | compartment | EC | gene rule | PMID
succinyl-CoA:glycine C-succinyltransferase (decarboxylating) | H(+) + glycine + succinyl-CoA(5-) <-> CoA + CO(2) + 5-aminolevulinate | intracellular | 2.3.1.37 | HEM1 | -
5-aminolevulinate hydro-lyase (adding 5-aminolevulinate and cyclizing; porphobilinogen-forming) | H(+) + 2 H2O + porphobilinogen(1-) <-> 2 5-aminolevulinate | intracellular | 4.2.1.24 | HEM2 | -
Coproporphyrinogen:oxygen oxidoreductase(decarboxylating) | 2 H(+) + dioxygen + coproporphyrinogen III(4-) <-> 2 CO(2) + 2 H2O + protoporphyrinogen(2-) | intracellular | 1.3.3.3 | HEM13 | -
Uroporphyrinogen-III carboxy-lyase | 4 H(+) + uroporphyrinogen III(8-) <-> 4 CO(2) + coproporphyrinogen III(4-) | intracellular | 4.1.1.37 | CD36_24510 | -
Uroporphyrinogen I carboxy-lyase | 4 H(+) + uroporphyrinogen I <-> 4 CO(2) + coproporphyrinogen I | intracellular | 4.1.1.37 | CD36_24510 | -
coproporphyrinogen-III:S-adenosyl-L-methionine oxidoreductase(decarboxylating) | 2 CO(2) + 2 5'-deoxyadenosine + protoporphyrinogen(2-) + 2 L-methionine zwitterion <-> 2 S-adenosyl-L-methionine + coproporphyrinogen III(4-) | intracellular | 1.3.99.22 | HEM13 | -
S-adenosyl-L-methionine:uroporphyrin-III C-methyltransferase | H(+) + 2 S-adenosyl-L-homocysteine + dihydrosirohydrochlorin <-> 2 S-adenosyl-L-methionine + uroporphyrinogen III(8-) | intracellular | 2.1.1.107 | CD36_17710 | -
Hydroxymethylbilane hydro-lyase(cyclizing) | H2O + uroporphyrinogen III(8-) <-> preuroporphyrinogen(8-) | intracellular | 4.2.1.75 | HEM4 | -
porphobilinogen:(4-[2-carboxyethyl]-3-[carboxymethyl]pyrrol-2-yl)methyltransferase (hydrolysing) | H2O + 4 porphobilinogen(1-) <-> 4 NH4(+) + preuroporphyrinogen(8-) | intracellular | 2.5.1.61, 4.2.1.24, 4.3.1.8 | HEM3 | -
protoporphyrinogen-IX:oxygen oxidoreductase | 3 hydrogen peroxide + Protoporphyrin <-> protoporphyrinogen(2-) + 3 dioxygen | intracellular | 1.3.3.4 | HEM14 | -
protoporphyrinogen IX:menaquinone oxidoreductase | Protoporphyrin + 3 Menaquinol <-> protoporphyrinogen(2-) + 3 Menaquinone | intracellular | 1.3.5.3 | HEM14 | -
Cytochrome c apocytochrome-c-lyase | holocytochrome c <-> heme b + Apocytochrome c | intracellular | 4.4.1.17 | CYT2 or CYC3 | -
protoheme IX farnesyltransferase | H2O + heme b + Farnesyl diphosphate <-> diphosphate(3-) + ferroheme o | intracellular | 2.5.1.- | CD36_51890 | -
R07412 | ferroheme o <-> heme a | intracellular | - | COX15 | -
L-glutamate:tRNA(Glu) ligase (AMP-forming) | ATP + L-glutamate + tRNA(Glu) <-> diphosphate(3-) + AMP + L-glutamyl-tRNA(Glu) | intracellular | 6.1.1.17, 6.1.1.24 | CD36_28230 or GUS1 | -
protoheme ferro-lyase (protoporphyrin-forming) | 2 H(+) + heme b <-> Fe(2+) + Protoporphyrin | intracellular | 4.99.1.1 | HEM15 | -
S-Adenosyl-L-methionine:uroporphyrin-III C-methyltransferase | H(+) + 2 H(+) + siroheme <-> Fe(2+) + sirohydrochlorin | intracellular | 4.99.1.4 | MET8 | -
S-Adenosyl-L-methionine:uroporphyrin-III C-methyltransferase | H(+) + NADH(2-) + sirohydrochlorin <-> NAD(+) + dihydrosirohydrochlorin | intracellular | 1.3.1.76, 2.1.1.107 | MET8 | -

Genes: HEM1, HEM13, CYT2, CYC3, CD36_51890, HEM15, HEM14, CD36_24510, HEM4, CD36_17710, HEM3, HEM2, CD36_28230, GUS1, MET8, COX15

Subsystem: Porphyrin and chlorophyll metabolism